Pathway: Exopolysaccharide biosynthesis - Luteipulveratus mongoliensis
KEGG pathway lmoi00543
Organism: Luteipulveratus mongoliensis (Prokaryotes > Bacteria > Actinomycetota > Luteipulveratus)
The steps and any description are KEGG's general ones. This genome's genes are matched to them by orthology.
Class: Metabolism > Glycan biosynthesis and metabolism

Genes
  VV02_24755: serine acetyltransferase [K00640; EC 2.3.1.30]
  VV02_19510: UDP-N-acetylmuramyl pentapeptide phosphotransferase [K02851; EC 2.7.8.33, 2.7.8.35]
